A KEGG organism pathway
Organism: Marivirga harenae (Prokaryotes > Bacteria > Bacteroidota > Marivirga)
Genes are placed on KEGG's reference pathway by orthology. The organism may not use every step.

Reaction sequence 1 (genes listed for only part of it):
1. Chorismate <=> Isochorismate (R01717, EC 5.4.4.2). Catalysed by isochorismate synthase: Q3Y49_17960.
2. Isochorismate => 2-Succinyl-5-enolpyruvyl-6-hydroxy-3-cyclohexene-1-carboxylate. Isochorismate + 2-Oxoglutarate <=> 2-Succinyl-5-enolpyruvyl-6-hydroxy-3-cyclohexene-1-carboxylate + CO2 (R08165, EC 2.2.1.9). Catalysed by 2-succinyl-5-enolpyruvyl-6-hydroxy-3-cyclohexene-1-carboxylate synthase: menD (Q3Y49_12095).
3. 2-Succinyl-5-enolpyruvyl-6-hydroxy-3-cyclohexene-1-carboxylate => (1R,6R)-6-Hydroxy-2-succinylcyclohexa-2,4-diene-1-carboxylate. Reaction R08166. No gene is listed for this step.
4. (1R,6R)-6-Hydroxy-2-succinylcyclohexa-2,4-diene-1-carboxylate => 2-Succinylbenzoate. Reaction R04031. No gene is listed for this step.
5. 2-Succinylbenzoate => 2-Succinylbenzoyl-CoA. ATP + 2-Succinylbenzoate + CoA <=> AMP + Diphosphate + 2-Succinylbenzoyl-CoA (R04030, EC 6.2.1.26). Catalysed by o-succinylbenzoate---CoA ligase: Q3Y49_14975.
6. 2-Succinylbenzoyl-CoA <=> 1,4-Dihydroxy-2-naphthoyl-CoA. 2-Succinylbenzoyl-CoA <=> 1,4-Dihydroxy-2-naphthoyl-CoA + H2O (R07263, EC 4.1.3.36). Catalysed by naphthoate synthase: Q3Y49_12090.
7. 1,4-Dihydroxy-2-naphthoyl-CoA => 1,4-Dihydroxy-2-naphthoate. 1,4-Dihydroxy-2-naphthoyl-CoA + H2O <=> 1,4-Dihydroxy-2-naphthoate + CoA (R07262, EC 3.1.2.28). Catalysed by 1,4-dihydroxy-2-naphthoyl-CoA hydrolase: Q3Y49_17965.
8. 1,4-Dihydroxy-2-naphthoate + all-trans-Polyprenyl diphosphate => Demethylmenaquinol. all-trans-Polyprenyl diphosphate + 1,4-Dihydroxy-2-naphthoate <=> Demethylmenaquinol + Diphosphate + CO2 (R10757, EC 2.5.1.74). Catalysed by 1,4-dihydroxy-2-naphthoate polyprenyltransferase: Q3Y49_01870.
9. Demethylmenaquinol => Menaquinol. Demethylmenaquinol + S-Adenosyl-L-methionine <=> Menaquinol + S-Adenosyl-L-homocysteine (R09736, EC 2.1.1.163). Catalysed by demethylmenaquinone methyltransferase / 2-methoxy-6-polyprenyl-1,4-benzoquinol methylase: ubiE (Q3Y49_02480).

Further reactions:
* 2-Methoxy-6-all-trans-polyprenyl-1,4-benzoquinol => 5-Methoxy-2-methyl-3-(all-trans-polyprenyl)benzene-1,4-diol. S-Adenosyl-L-methionine + 2-Methoxy-6-all-trans-polyprenyl-1,4-benzoquinol <=> S-Adenosyl-L-homocysteine + 5-Methoxy-2-methyl-3-(all-trans-polyprenyl)benzene-1,4-diol (R09737, EC 2.1.1.201). Catalysed by demethylmenaquinone methyltransferase / 2-methoxy-6-polyprenyl-1,4-benzoquinol methylase: ubiE.
* 3-(4-Hydroxyphenyl)pyruvate => Homogentisate. 3-(4-Hydroxyphenyl)pyruvate + Oxygen <=> Homogentisate + CO2 (R02521, EC 1.13.11.27). Catalysed by 4-hydroxyphenylpyruvate dioxygenase: hppD (Q3Y49_16180).
* 2-Polyprenyl-6-methoxy-1,4-benzoquinone + S-Adenosyl-L-methionine <=> 2-Polyprenyl-3-methyl-6-methoxy-1,4-benzoquinone + S-Adenosyl-L-homocysteine (R08774). Catalysed by demethylmenaquinone methyltransferase / 2-methoxy-6-polyprenyl-1,4-benzoquinol methylase: ubiE.

Name of this pathway: Ubiquinone and other terpenoid-quinone biosynthesis - Marivirga harenae
KEGG pathway mhaa00130
Class: Metabolism > Metabolism of cofactors and vitamins

Ubiquinone (UQ), also called coenzyme Q, and plastoquinone (PQ) are electron carriers in oxidative phosphorylation and photosynthesis, respectively. The quinoid nucleus of ubiquinone is derived from the shikimate pathway; 4-hydroxybenzoate is directly formed from chorismate in bacteria, while it can be formed from either chorismate or tyrosine in yeast. The following biosynthesis of terpenoid moiety involves reactions of prenylation, decarboxylation, and three hydroxylations alternating with three methylations. The order of these reactions are somewhat different between bacteria and yeast. Phylloquinone (vitamin K1), menaquinone (vitamin K2), and tocopherol (vitamin E) are fat-soluble vitamins. Phylloquinone is a compound present in all photosynthetic plants serving as a cofactor for photosystem I-mediated electron transport. Menaquinone is an obligatory component of the electron-transfer pathway in bacteria.
